D-Amino acid metabolism - Candidatus Ecksteinia adelgidicola
KEGG pathway eag00470
Organism: Candidatus Ecksteinia adelgidicola (Prokaryotes > Bacteria > other Gammaproteobacteria > unclassified Gammaproteobacteria)
Genes are placed on KEGG's reference pathway by orthology. The organism may not use every step.
Only part of this genome's gene assignments is listed here.
Class: Metabolism > Metabolism of other amino acids

Reactions
- D-Alanine => D-Alanyl-D-alanine. ATP + 2 D-Alanine <=> ADP + Orthophosphate + D-Alanyl-D-alanine (R01150, EC 6.3.2.4). Catalysed by D-alanine-D-alanine ligase: ddlB (F7X37_00299).
- D-Glutamate => UDP-N-acetylmuramoyl-L-alanyl-D-glutamate. ATP + UDP-N-acetylmuramoyl-L-alanine + D-Glutamate <=> ADP + Orthophosphate + UDP-N-acetylmuramoyl-L-alanyl-D-glutamate (R02783, EC 6.3.2.9). Catalysed by UDP-N-acetylmuramoylalanine--D-glutamate ligase: murD (F7X37_00296).
- L-Glutamate <=> D-Glutamate (R00260, EC 5.1.1.3). Catalysed by glutamate racemase: murI (F7X37_00008).
